Pathway: Bacterial secretion system - Mesoplasma syrphidae
KEGG pathway msyr03070
Organism: Mesoplasma syrphidae (Prokaryotes > Bacteria > Mycoplasmatota > Mesoplasma)
Genes are placed on KEGG's reference pathway by orthology. The organism may not use every step.
Only part of this genome's gene assignments is listed here.
Class: Environmental Information Processing > Membrane transport

Genes:
secA (CXP39_03570): preprotein translocase subunit SecA [K03070; EC 7.4.2.8]
secG (CXP39_03510): preprotein translocase subunit SecG [K03075]
ffh (CXP39_02495): signal recognition particle protein [K03106; EC 3.6.5.4]
